Organism: Prauserella shujinwangii. Proteins placed by automatic annotation (unreviewed entries).

Sub-pathway: 7,8-dihydroneopterin triphosphate from GTP
Step 1 of 1: GTP cyclohydrolase I (EC 3.5.4.16). Genes: folE (B0I33_102642, A0A2T0M1T6)
  GTP + H2O = 7,8-dihydroneopterin 3'-triphosphate + formate + H(+) [RHEA:17473]

Pathway: 7,8-dihydroneopterin triphosphate biosynthesis (cofactor biosynthesis) in Prauserella shujinwangii.
